One subsystem of EMBL GEMs Hippea jasoniae Mar08 272r, a genome-scale metabolic model of Hippea jasoniae Mar08 272r: 6 reactions and 3 genes.
The model file names no subsystems; reactions are grouped by the subsystem or pathway that their identifiers have in BiGG, VMH, KEGG or MetaCyc, so a group may be only a fragment of its pathway.

1. Acetyl CoA C acyltransferase  decanoyl CoA, EC 2.3.1.16
   Acetyl-CoA + Decanoyl CoA ⇌ 3-Oxododecanoyl-CoA + CoA  (cytosol)
   Genes: WP_035589830.1

2. Acetyl CoA C acyltransferase  dodecanoyl CoA
   Acetyl-CoA + Dodecanoyl CoA n C120CoA ⇌ 3-Oxotetradecanoyl-CoA + CoA  (cytosol)
   Genes: WP_035589830.1

3. Acyl CoA dehydrogenase  2 methylbutnoyl CoA, EC 1.3.99.2
   O2 + 2 2-Methylbutanoyl-CoA → 2 H2O + 2 Trans-2-Methylbut-2-enoyl-CoA  (cytosol)
   Genes: WP_035589828.1

4. Acyl CoA dehydrogenase  decanoyl CoA, EC 1.1.1, 1.3.99.3
   NAD+ + Decanoyl CoA ⇌ Trans-Dec-2-enoyl-CoA + H+ + NADH  (cytosol)

5. Acyl CoA dehydrogenase  dodecanoyl CoA
   NAD+ + Dodecanoyl CoA n C120CoA ⇌ H+ + NADH + Trans Dodec 2 enoyl CoA  (cytosol)

6. 3 hydroxyacyl CoA dehydrogenase
   NAD+ + 3-Hydroxy-2-methylpropanoate → H+ + NADH + S Methylmalonate semialdehyde  (cytosol)
   Genes: WP_035589833.1

Subsystem: Lipids